# RNA processing > RNA modification > rRNA/tRNA methylation > TRM13 tRNA adenosine-methyltransferase

Organism: Arabidopsis thaliana
Source: MapMan bin assignment (Mercator4 X4, Ensembl Plants 39)

Genes assigned to this bin (1):
- AT4G01880 (methyltransferase)

Identifier: 16.7.7.17
Parent bin: RNA processing > RNA modification > rRNA/tRNA methylation
